A KEGG organism pathway
Organism: Musa acuminata (dessert banana) (Eukaryotes > Plants > Monocots > Banana family)
Derived from the reference map by orthology, which does not show that the pathway is active here.

Reaction sequence 1
Step 1: Naringenin => Dihydrokaempferol. Naringenin + 2-Oxoglutarate + Oxygen <=> Dihydrokaempferol + Succinate + CO2 (R02444, EC 1.14.11.9). Catalysed by naringenin 3-dioxygenase: 103992006, 103970367.
Step 2: Dihydrokaempferol => cis-3,4-Leucopelargonidin. cis-3,4-Leucopelargonidin + NADP+ <=> Dihydrokaempferol + NADPH + H+ (R03123, EC 1.1.1.219). Catalysed by bifunctional dihydroflavonol 4-reductase/flavanone 4-reductase: 103979760, 103982813, 103981125.
Step 3: cis-3,4-Leucopelargonidin => Pelargonidin. cis-3,4-Leucopelargonidin + 2-Oxoglutarate + Oxygen <=> Pelargonidin + Succinate + CO2 + 2 H2O (R04276, EC 1.14.20.4). Catalysed by anthocyanidin synthase: 103983889.

Reaction sequence 2
Step 1: p-Coumaroyl-CoA => Isoliquiritigenin. p-Coumaroyl-CoA + 3 Malonyl-CoA + NADPH + H+ <=> Isoliquiritigenin + 4 CoA + 3 CO2 + NADP+ + H2O (R06568, EC 2.3.1.170). Catalysed by chalcone synthase: 103968786, 103968787, 103968788, 103968789, 103968790, 104000649, 103987271, 103987272, 104000773, 103986053, 103987502, 103987972, 103987346, 103972472, 108952404, 103977235.
Step 2: Isoliquiritigenin <=> Liquiritigenin (R06556, EC 5.5.1.6). Catalysed by chalcone isomerase: 103981836, 103972228.

Further reactions
* Naringenin => Eriodictyol. Naringenin + [Reduced NADPH---hemoprotein reductase] + Oxygen <=> Eriodictyol + [Oxidized NADPH---hemoprotein reductase] + H2O (R02442, EC 1.14.14.81, 1.14.14.82). Catalysed by flavonoid 3'-monooxygenase: 103979831; flavonoid 3',5'-hydroxylase: 103973791, 103974749, 103998211, 103993499, 103993746, 103970890, 103971552, 104000770, 108951142.
* Luteolin => Tricetin. Luteolin + [Reduced NADPH---hemoprotein reductase] + Oxygen <=> Tricetin + [Oxidized NADPH---hemoprotein reductase] + H2O (R10260, EC 1.14.14.81). Catalysed by flavonoid 3',5'-hydroxylase: 103973791, 103974749, 103998211, 103993499, 103993746, 103970890, 103971552, 104000770, 108951142.
* Eriodictyol => Taxifolin. Eriodictyol + 2-Oxoglutarate + Oxygen <=> Taxifolin + Succinate + CO2 (R03640, EC 1.14.11.9). Catalysed by naringenin 3-dioxygenase: 103992006, 103970367.
* Taxifolin => Quercetin. Taxifolin + 2-Oxoglutarate + Oxygen <=> Quercetin + Succinate + CO2 + H2O (R02160, EC 1.14.20.6). Catalysed by flavonol synthase: 103969181, 103969182, 103977541, 103995223.
* Quercetin => Myricetin. Quercetin + [Reduced NADPH---hemoprotein reductase] + Oxygen <=> Myricetin + [Oxidized NADPH---hemoprotein reductase] + H2O (R10258, EC 1.14.14.81). Catalysed by flavonoid 3',5'-hydroxylase: 103973791, 103974749, 103998211, 103993499, 103993746, 103970890, 103971552, 104000770, 108951142.
* Taxifolin => Leucocyanidin. Leucocyanidin + NADP+ <=> Taxifolin + NADPH + H+ (R03636, EC 1.1.1.219). Catalysed by bifunctional dihydroflavonol 4-reductase/flavanone 4-reductase: 103979760, 103982813, 103981125.
* Leucocyanidin => Cyanidin. Cyanidin + Succinate + CO2 + 2 H2O <=> Leucocyanidin + 2-Oxoglutarate + Oxygen + H+ (R05036, EC 1.14.20.4). Catalysed by anthocyanidin synthase: 103983889.
* Cyanidin => (-)-Epicatechin. (-)-Epicatechin + 2 NADP+ <=> Cyanidin + 2 NADPH + H+ (R06542, EC 1.3.1.77). Catalysed by anthocyanidin reductase: 103994101.
* Leucocyanidin => Taxifolin. Leucocyanidin + 2-Oxoglutarate + Oxygen <=> Taxifolin + Succinate + CO2 + H2O (R05723, EC 1.14.20.4). Catalysed by anthocyanidin synthase: 103983889.
* Taxifolin => Dihydromyricetin. Taxifolin + [Reduced NADPH---hemoprotein reductase] + Oxygen <=> Dihydromyricetin + [Oxidized NADPH---hemoprotein reductase] + H2O (R03639, EC 1.14.14.81). Catalysed by flavonoid 3',5'-hydroxylase: 103973791, 103974749, 103998211, 103993499, 103993746, 103970890, 103971552, 104000770, 108951142.
* Dihydromyricetin => Leucodelphinidin. Leucodelphinidin + NADP+ <=> Dihydromyricetin + NADPH + H+ (R05038, EC 1.1.1.219). Catalysed by bifunctional dihydroflavonol 4-reductase/flavanone 4-reductase: 103979760, 103982813, 103981125.
* Leucodelphinidin => Delphinidin. Delphinidin + Succinate + CO2 + 2 H2O <=> Leucodelphinidin + 2-Oxoglutarate + Oxygen + H+ (R05037, EC 1.14.20.4). Catalysed by anthocyanidin synthase: 103983889.
* Delphinidin => (-)-Epigallocatechin. (-)-Epigallocatechin + 2 NADP+ <=> Delphinidin + 2 NADPH + H+ (R06543, EC 1.3.1.77). Catalysed by anthocyanidin reductase: 103994101.
* Leucodelphinidin => (+)-Gallocatechin. Leucodelphinidin + NADPH + H+ <=> (+)-Gallocatechin + NADP+ + H2O (R06533, EC 1.17.1.3). Catalysed by leucoanthocyanidin reductase: 103974395.
* Dihydromyricetin => Myricetin. Dihydromyricetin + 2-Oxoglutarate + Oxygen <=> Myricetin + Succinate + CO2 + H2O (R06539, EC 1.14.20.6). Catalysed by flavonol synthase: 103969181, 103969182, 103977541, 103995223.
* Leucocyanidin => (+)-Catechin. Leucocyanidin + NADPH + H+ <=> (+)-Catechin + NADP+ + H2O (R06532, EC 1.17.1.3). Catalysed by leucoanthocyanidin reductase: 103974395.
* Eriodictyol => Luteoforol. Luteoforol + NADP+ <=> Eriodictyol + NADPH + H+ (R04901, EC 1.1.1.234). Catalysed by bifunctional dihydroflavonol 4-reductase/flavanone 4-reductase: 103979760, 103982813, 103981125.
* Eriodictyol => Pentahydroxyflavanone. Eriodictyol + [Reduced NADPH---hemoprotein reductase] + Oxygen <=> Pentahydroxyflavanone + [Oxidized NADPH---hemoprotein reductase] + H2O (R04902, EC 1.14.14.81). Catalysed by flavonoid 3',5'-hydroxylase: 103973791, 103974749, 103998211, 103993499, 103993746, 103970890, 103971552, 104000770, 108951142.
* Pentahydroxyflavanone => Dihydromyricetin. Pentahydroxyflavanone + 2-Oxoglutarate + Oxygen <=> Dihydromyricetin + Succinate + CO2 (R05039, EC 1.14.11.9). Catalysed by naringenin 3-dioxygenase: 103992006, 103970367.
* Apigenin => Luteolin. Apigenin + [Reduced NADPH---hemoprotein reductase] + Oxygen <=> Luteolin + [Oxidized NADPH---hemoprotein reductase] + H2O (R06537, EC 1.14.14.81, 1.14.14.82). Catalysed by flavonoid 3'-monooxygenase: 103979831; flavonoid 3',5'-hydroxylase: 103973791, 103974749, 103998211, 103993499, 103993746, 103970890, 103971552, 104000770, 108951142.
* Naringenin => Apiforol. Naringenin + NADPH + H+ <=> Apiforol + NADP+ (R06610, EC 1.1.1.234). Catalysed by bifunctional dihydroflavonol 4-reductase/flavanone 4-reductase: 103979760, 103982813, 103981125.
* Dihydrokaempferol => Taxifolin. Dihydrokaempferol + [Reduced NADPH---hemoprotein reductase] + Oxygen <=> Taxifolin + [Oxidized NADPH---hemoprotein reductase] + H2O (R03124, EC 1.14.14.81, 1.14.14.82). Catalysed by flavonoid 3'-monooxygenase: 103979831; flavonoid 3',5'-hydroxylase: 103973791, 103974749, 103998211, 103993499, 103993746, 103970890, 103971552, 104000770, 108951142.
* Dihydrokaempferol => Kaempferol. Dihydrokaempferol + 2-Oxoglutarate + Oxygen <=> Kaempferol + Succinate + CO2 + H2O (R03126, EC 1.14.20.6). Catalysed by flavonol synthase: 103969181, 103969182, 103977541, 103995223.
* Kaempferol => Quercetin. Kaempferol + [Reduced NADPH---hemoprotein reductase] + Oxygen <=> Quercetin + [Oxidized NADPH---hemoprotein reductase] + H2O (R06538, EC 1.14.14.81, 1.14.14.82). Catalysed by flavonoid 3'-monooxygenase: 103979831; flavonoid 3',5'-hydroxylase: 103973791, 103974749, 103998211, 103993499, 103993746, 103970890, 103971552, 104000770, 108951142.
* cis-3,4-Leucopelargonidin => Dihydrokaempferol. cis-3,4-Leucopelargonidin + 2-Oxoglutarate + Oxygen <=> Dihydrokaempferol + Succinate + CO2 + H2O (R06540, EC 1.14.20.4). Catalysed by anthocyanidin synthase: 103983889.
* cis-3,4-Leucopelargonidin => Afzelechin. cis-3,4-Leucopelargonidin + NADPH + H+ <=> Afzelechin + NADP+ + H2O (R06615, EC 1.17.1.3). Catalysed by leucoanthocyanidin reductase: 103974395.
* Pelargonidin => (-)-Epiafzelechin. (-)-Epiafzelechin + 2 NADP+ <=> Pelargonidin + 2 NADPH + H+ (R06541, EC 1.3.1.77). Catalysed by anthocyanidin reductase: 103994101.
* p-Coumaroyl-CoA => Naringenin chalcone. p-Coumaroyl-CoA + 3 Malonyl-CoA <=> Naringenin chalcone + 4 CoA + 3 CO2 (R01613, EC 2.3.1.74). Catalysed by chalcone synthase: 103968786, 103968787, 103968788, 103968789, 103968790, 104000649, 103987271, 103987272, 104000773, 103986053, 103987502, 103987972, 103987346, 103972472, 108952404, 103977235.
* Naringenin chalcone => Naringenin. Naringenin <=> Naringenin chalcone (R02446, EC 5.5.1.6). Catalysed by chalcone isomerase: 103981836, 103972228.
* p-Coumaroyl-CoA => 4-Coumaroylshikimate. p-Coumaroyl-CoA + Shikimate <=> CoA + 4-Coumaroylshikimate (R02416, EC 2.3.1.133). Catalysed by shikimate O-hydroxycinnamoyltransferase: 103987367, 103994369, 103994367, 103994366, 103994364, 103994363, 103991972, 103991973, 103980297, 103980450, 103976339, 108953330, 103983932, 108953190, 103969086.
* 4-Coumaroylshikimate => 5-O-Caffeoylshikimic acid. 4-Coumaroylshikimate + [Reduced NADPH---hemoprotein reductase] + Oxygen <=> 5-O-Caffeoylshikimic acid + [Oxidized NADPH---hemoprotein reductase] + H2O (R06582, EC 1.14.14.96). Catalysed by 5-O-(4-coumaroyl)-D-quinate 3'-monooxygenase: 103995155.
* 5-O-Caffeoylshikimic acid => Caffeoyl-CoA. 5-O-Caffeoylshikimic acid + CoA <=> Caffeoyl-CoA + Shikimate (R07433, EC 2.3.1.133). Catalysed by shikimate O-hydroxycinnamoyltransferase: 103987367, 103994369, 103994367, 103994366, 103994364, 103994363, 103991972, 103991973, 103980297, 103980450, 103976339, 108953330, 103983932, 108953190, 103969086.
* Caffeoyl-CoA => Feruloyl-CoA. S-Adenosyl-L-methionine + Caffeoyl-CoA <=> S-Adenosyl-L-homocysteine + Feruloyl-CoA (R01942, EC 2.1.1.104). Catalysed by caffeoyl-CoA O-methyltransferase: 103989957, 103995203, 103973589, 103973590, 103977467, 103994668, 103998913.
* Feruloyl-CoA => Homoeriodictyol chalcone. Feruloyl-CoA + 3 Malonyl-CoA <=> Homoeriodictyol chalcone + 4 CoA + 3 CO2 (R07989, EC 2.3.1.74). Catalysed by chalcone synthase: 103968786, 103968787, 103968788, 103968789, 103968790, 104000649, 103987271, 103987272, 104000773, 103986053, 103987502, 103987972, 103987346, 103972472, 108952404, 103977235.
* Caffeoyl-CoA => Eriodictyol chalcone. Caffeoyl-CoA + 3 Malonyl-CoA <=> Eriodictyol chalcone + 4 CoA + 3 CO2 (R07988, EC 2.3.1.74). Catalysed by chalcone synthase: 103968786, 103968787, 103968788, 103968789, 103968790, 104000649, 103987271, 103987272, 104000773, 103986053, 103987502, 103987972, 103987346, 103972472, 108952404, 103977235.
* p-Coumaroyl-CoA => p-Coumaroyl quinic acid. p-Coumaroyl-CoA + Quinate <=> CoA + p-Coumaroyl quinic acid (R07432, EC 2.3.1.133). Catalysed by shikimate O-hydroxycinnamoyltransferase: 103987367, 103994369, 103994367, 103994366, 103994364, 103994363, 103991972, 103991973, 103980297, 103980450, 103976339, 108953330, 103983932, 108953190, 103969086.
* p-Coumaroyl quinic acid => Chlorogenate. p-Coumaroyl quinic acid + [Reduced NADPH---hemoprotein reductase] + Oxygen <=> Chlorogenate + [Oxidized NADPH---hemoprotein reductase] + H2O (R04342, EC 1.14.14.96). Catalysed by 5-O-(4-coumaroyl)-D-quinate 3'-monooxygenase: 103995155.
* Chlorogenate => Caffeoyl-CoA. Caffeoyl-CoA + Quinate <=> CoA + Chlorogenate (R01945, EC 2.3.1.133). Catalysed by shikimate O-hydroxycinnamoyltransferase: 103987367, 103994369, 103994367, 103994366, 103994364, 103994363, 103991972, 103991973, 103980297, 103980450, 103976339, 108953330, 103983932, 108953190, 103969086.
* Dihydro-4-coumaroyl-CoA => Phloretin. Dihydro-4-coumaroyl-CoA + 3 Malonyl-CoA <=> Phloretin + 4 CoA + 3 CO2 (R12117, EC 2.3.1.74). Catalysed by chalcone synthase: 103968786, 103968787, 103968788, 103968789, 103968790, 104000649, 103987271, 103987272, 104000773, 103986053, 103987502, 103987972, 103987346, 103972472, 108952404, 103977235.
* Butein <=> Butin (R07995, EC 5.5.1.6). Catalysed by chalcone isomerase: 103981836, 103972228.
* Butin => Fustin. Butin + 2-Oxoglutarate + Oxygen <=> Fustin + Succinate + CO2 (R07997, EC 1.14.11.9). Catalysed by naringenin 3-dioxygenase: 103992006, 103970367.
* Fustin => Fisetinidol-4beta-ol. Fisetinidol-4beta-ol + NADP+ <=> Fustin + NADPH + H+ (R07999, EC 1.1.1.219). Catalysed by bifunctional dihydroflavonol 4-reductase/flavanone 4-reductase: 103979760, 103982813, 103981125.
* Liquiritigenin => Garbanzol. Liquiritigenin + 2-Oxoglutarate + Oxygen <=> Garbanzol + Succinate + CO2 (R07996, EC 1.14.11.9). Catalysed by naringenin 3-dioxygenase: 103992006, 103970367.
* Garbanzol => 5-Deoxyleucopelargonidin. 5-Deoxyleucopelargonidin + NADP+ <=> Garbanzol + NADPH + H+ (R07998, EC 1.1.1.219). Catalysed by bifunctional dihydroflavonol 4-reductase/flavanone 4-reductase: 103979760, 103982813, 103981125.
* Garbanzol => Fustin. Garbanzol + [Reduced NADPH---hemoprotein reductase] + Oxygen <=> Fustin + [Oxidized NADPH---hemoprotein reductase] + H2O (R08032, EC 1.14.14.82). Catalysed by flavonoid 3'-monooxygenase: 103979831.
* Liquiritigenin => Butin. Liquiritigenin + [Reduced NADPH---hemoprotein reductase] + Oxygen <=> Butin + [Oxidized NADPH---hemoprotein reductase] + H2O (R08002, EC 1.14.14.82). Catalysed by flavonoid 3'-monooxygenase: 103979831.
* Cinnamoyl-CoA => Pinocembrin chalcone. Cinnamoyl-CoA + 3 Malonyl-CoA <=> Pinocembrin chalcone + 4 CoA + 3 CO2 (R07987, EC 2.3.1.74). Catalysed by chalcone synthase: 103968786, 103968787, 103968788, 103968789, 103968790, 104000649, 103987271, 103987272, 104000773, 103986053, 103987502, 103987972, 103987346, 103972472, 108952404, 103977235.
* Pinocembrin chalcone <=> Pinocembrin (R07990, EC 5.5.1.6). Catalysed by chalcone isomerase: 103981836, 103972228.
* Pinocembrin => Pinobanksin. Pinocembrin + 2-Oxoglutarate + Oxygen <=> Pinobanksin + Succinate + CO2 (R07993, EC 1.14.11.9). Catalysed by naringenin 3-dioxygenase: 103992006, 103970367.
* Pinobanksin => Galangin. Pinobanksin + 2-Oxoglutarate + Oxygen <=> Galangin + Succinate + CO2 + H2O (R08082, EC 1.14.20.6). Catalysed by flavonol synthase: 103969181, 103969182, 103977541, 103995223.
* Cinnamoyl-CoA => p-Coumaroyl-CoA. Cinnamoyl-CoA + [Reduced NADPH---hemoprotein reductase] + Oxygen <=> p-Coumaroyl-CoA + [Oxidized NADPH---hemoprotein reductase] + H2O (R08815, EC 1.14.14.91). Catalysed by trans-cinnamate 4-monooxygenase: 103997903, 103977324, 103987315, 104000967, 103996969, 103992160.

This pathway is Flavonoid biosynthesis - Musa acuminata (dessert banana).
KEGG pathway mus00941
Class: Metabolism > Biosynthesis of other secondary metabolites

Modules complete in this genome
* Flavanone biosynthesis, phenylalanine => naringenin (M00137)
* Flavonoid biosynthesis, naringenin => pelargonidin (M00138)
